Pathway: Acarbose and validamycin biosynthesis - Microcystis sp. MC19
KEGG pathway miq00525
Organism: Microcystis sp. MC19 (Prokaryotes > Bacteria > Cyanobacteriota > Microcystis)
Projected from a reference pathway through KEGG orthologs, so not all of it need apply to this organism.
Class: Metabolism > Biosynthesis of other secondary metabolites

Reactions
- D-Glucose 1-phosphate => dTDP-glucose. dTTP + D-Glucose 1-phosphate <=> Diphosphate + dTDP-glucose (R02328, EC 2.7.7.24). Catalysed by glucose-1-phosphate thymidylyltransferase: B5D77_13510.
- dTDP-glucose => dTDP-4-oxo-6-deoxy-D-glucose. dTDP-glucose <=> dTDP-4-oxo-6-deoxy-D-glucose + H2O (R06513, EC 4.2.1.46). Catalysed by dTDP-glucose 4,6-dehydratase: B5D77_08860, B5D77_18735.

Compounds on the reference map, across all species
D-Glucose 1-phosphate; dTDP-glucose; dTDP-4-amino-4,6-dideoxy-D-glucose; Acarbose; dTDP-4-oxo-6-deoxy-D-glucose; Validamycin A; 2-epi-5-epi-Valiolone; 2-epi-5-epi-Valiolone 7-phosphate; 5-epi-Valiolone 7-phosphate; 5-epi-Valiolone; 2-Keto-5-epi-valiolone; Valienone; Valienone 7-phosphate; Salbostatin; Cetoniacytone A; Validoxylamine A; alpha-D-Sedoheptulopyranose 7-phosphate; Acarbose 7IV-phosphate; 5-epi-Valiolol 7-phosphate; 1-epi-Valienol 7-phosphate; 1,7-Diphospho-1-epi-valienol; NDP-1-epi-valienol 7-phosphate; dTDP-acarviose-7-phosphate; 1-epi-Valienol 1-phosphate; NDP-1-epi-valienol; Salbostatin 6'-phosphate; Validamine 7-phosphate; Validone 7-phosphate; Validoxylamine A 7'-phosphate; 2-Amino-5-epi-valiolone; 2-Aminovalienone; Cetoniacytone B; Validamycin B; Valienol 1-phosphate; GDP-valienol; Valienol 7-phosphate

Related pathways
- Pentose phosphate pathway; Amino sugar and nucleotide sugar metabolism
